L-proline biosynthesis in Paraburkholderia phytofirmans PsJN

Class: Amino-acid biosynthesis. Proteins placed by automatic annotation (unreviewed entries).

Sub-pathway: L-proline from L-glutamate 5-semialdehyde
Step 1 of 1: pyrroline-5-carboxylate reductase (EC 1.5.1.2). Genes: proC (Bphyt_0716, B2SXA1)
  L-proline + NAD(+) = (S)-1-pyrroline-5-carboxylate + NADH + 2 H(+) [RHEA:14105]
  L-proline + NADP(+) = (S)-1-pyrroline-5-carboxylate + NADPH + 2 H(+) [RHEA:14109]
